Central Metabolism in Syntrophomonas wolfei subsp wolfei str Goettingen G311
Subsystem of EMBL GEMs Syntrophomonas wolfei subsp wolfei str Goettingen G311, a genome-scale metabolic model of Syntrophomonas wolfei subsp wolfei str Goettingen G311. It holds 3 reactions and 4 genes.
The model file names no subsystems; reactions are grouped by the subsystem or pathway that their identifiers have in BiGG, VMH, KEGG or MetaCyc, so a group may be only a fragment of its pathway.

1. Inositol 2-dehydrogenase (INS2D), EC 1.1.1.18
   Myo-Inositol + NAD+ → H+ + NADH + 2-Inosose  (cytosol)
   Genes: WP_011640135.1

2. 3-oxoacid CoA-transferase (Succinyl-CoA: acetoacetate) (OCOAT1), EC 2.8.3.5
   Acetoacetate + Succinyl-CoA → Acetoacetyl-CoA + Succinate  (cytosol)
   Genes: WP_011641130.1 or WP_081424826.1

3. Pyruvate,phosphate dikinase. (PPDK), EC 2.7.9.1
   ATP + Phosphate + Pyruvate → AMP + H+ + Phosphoenolpyruvate + Diphosphate  (cytosol)
   Genes: WP_011640914.1